UMP biosynthesis via salvage pathway in Legionella antarctica

Class: Pyrimidine metabolism. Proteins placed by automatic annotation (unreviewed entries).

Sub-pathway: UMP from uracil
Step 1 of 1: uracil phosphoribosyltransferase (EC 2.4.2.9). Genes: upp (TUM19329_08960, A0A6F8T1K1)
  UMP + diphosphate = 5-phospho-alpha-D-ribose 1-diphosphate + uracil [RHEA:13017]

Sub-pathway: UMP from uridine
Step 1 of 1: uridine/cytidine kinase (EC 2.7.1.48). Genes: udk_2 (TUM19329_25620, A0A6F8T6X3)
  uridine + ATP = UMP + ADP + H(+) [RHEA:16825]
  cytidine + ATP = CMP + ADP + H(+) [RHEA:24674]
